IMP biosynthesis via de novo pathway in Anopheles dirus

Class: Purine metabolism. Proteins placed by automatic annotation (unreviewed entries).

Sub-pathway: 5-amino-1-(5-phospho-D-ribosyl)imidazole from N(2)-formyl-N(1)-(5-phospho-D-ribosyl)glycinamide
Step 2 of 2: phosphoribosylformylglycinamidine cyclo-ligase (EC 6.3.3.1); phosphoribosylamine--glycine ligase (EC 6.3.4.13); phosphoribosylglycinamide formyltransferase 1 (EC 2.1.2.2). Genes: ADIR005125 (A0A182NBU5)
  2-formamido-N(1)-(5-O-phospho-beta-D-ribosyl)acetamidine + ATP = 5-amino-1-(5-phospho-beta-D-ribosyl)imidazole + ADP + phosphate + H(+) [RHEA:23032]
  5-phospho-beta-D-ribosylamine + glycine + ATP = N(1)-(5-phospho-beta-D-ribosyl)glycinamide + ADP + phosphate + H(+) [RHEA:17453]
  N(1)-(5-phospho-beta-D-ribosyl)glycinamide + (6R)-10-formyltetrahydrofolate = N(2)-formyl-N(1)-(5-phospho-beta-D-ribosyl)glycinamide + (6S)-5,6,7,8-tetrahydrofolate + H(+) [RHEA:15053]

Sub-pathway: 5-amino-1-(5-phospho-D-ribosyl)imidazole-4-carboxamide from 5-amino-1-(5-phospho-D-ribosyl)imidazole-4-carboxylate
Step 2 of 2: adenylosuccinate lyase (EC 4.3.2.2). Genes: ADIR004549 (A0A182NA73)
  N(6)-(1,2-dicarboxyethyl)-AMP = fumarate + AMP [RHEA:16853]
  (2S)-2-[5-amino-1-(5-phospho-beta-D-ribosyl)imidazole-4-carboxamido]succinate = 5-amino-1-(5-phospho-beta-D-ribosyl)imidazole-4-carboxamide + fumarate [RHEA:23920]

Sub-pathway: IMP from 5-formamido-1-(5-phospho-D-ribosyl)imidazole-4-carboxamide
Step 1 of 1: IMP cyclohydrolase (EC 3.5.4.10); phosphoribosylaminoimidazolecarboxamide formyltransferase (EC 2.1.2.3). Genes: ADIR002881 (A0A182N5G2)
  IMP + H2O = 5-formamido-1-(5-phospho-D-ribosyl)imidazole-4-carboxamide [RHEA:18445]
  (6R)-10-formyltetrahydrofolate + 5-amino-1-(5-phospho-beta-D-ribosyl)imidazole-4-carboxamide = 5-formamido-1-(5-phospho-D-ribosyl)imidazole-4-carboxamide + (6S)-5,6,7,8-tetrahydrofolate [RHEA:22192]
  10-formyldihydrofolate + 5-amino-1-(5-phospho-beta-D-ribosyl)imidazole-4-carboxamide = 5-formamido-1-(5-phospho-D-ribosyl)imidazole-4-carboxamide + 7,8-dihydrofolate [RHEA:59144]

Sub-pathway: N(1)-(5-phospho-D-ribosyl)glycinamide from 5-phospho-alpha-D-ribose 1-diphosphate
Step 1 of 2: amidophosphoribosyltransferase (EC 2.4.2.14). Genes: ADIR001107 (A0A182N0F2)
  5-phospho-beta-D-ribosylamine + L-glutamate + diphosphate = 5-phospho-alpha-D-ribose 1-diphosphate + L-glutamine + H2O [RHEA:14905]

Not placed at a step:
Other members. Genes: ADIR004587 (A0A182NAB1), ADIR006462 (A0A182NFP0)
